Target: Midn
Organism: Rattus norvegicus (translated from human by orthology)
Evidence: text mining, prediction, high-throughput screens or automatic expansion of pathway diagrams; not curated as such by hand
Identifier: D4AE48
Protein name: Midnolin

Text-mined or predicted regulation:
1. Transcription factors without a cited paper, each regulates transcription of Midn: A0A0A0MY02, A0A0G2K7Q3, A0A8I5ZJF5, A0A8I6AMA1, A0A8I6ASJ8, A6HRJ3, A6HTZ6, A6JIQ4, A6JL60, A6JMJ5, A6K4S7, A6KIC0, Arid2, Arid3a, Bach2, Bcl11a, Bcl6, Cebpd, Creb1, Crem, Cux1, E2f6, Etv1, Foxp2, Hbp1, Hhex, Irf1, Irf2, Kdm5b, Klf1, Maz, Mxi1, Neurod1, Nfe2, Nfe2l2, Nfkb1, Nr1h2, Nr2f2, Nr2f6, Nrf1, Pax5, Pax6, Smad1, Sox13, Sp4, Srebf2, Tbp, Tcf12, Tcf7l2, Tgif2, Thap1, Zeb1, Zfx, Zhx2, Zkscan1, Znf740 [ReMap, DoRothEA confidence D]; A0A8I5ZMQ8, Tfap2c [ENCODE-proximal, PAZAR, DoRothEA confidence D]; A6JL80, Etv4 [HOCOMOCO, ReMap, DoRothEA confidence C]; A6KC47, Esr1, Fos, Foxa1, Mitf [PAZAR, DoRothEA confidence D]; E2f4, Egr1, Ets1 [PAZAR, ReMap, DoRothEA confidence B]; Ep300, Esrra, Tfap2a, Zbtb7a [ENCODE-proximal]; Fosl2, Jund, Relb [ARACNe-GTEx, ReMap, DoRothEA confidence C]; Hnf4a [ENCODE-proximal, PAZAR, ReMap, DoRothEA confidence B]; Hnf4g, Rxra [ENCODE-proximal, ReMap, DoRothEA confidence D]; Klf5, Sp1 [JASPAR, ReMap, DoRothEA confidence C]